9601 (GEMsforTrophicLevels): Keratan sulfate degradation
Organism: Pongo abelii
76 reactions and 12 genes.

1. HMR_7373, EC 3.2.1.51
   H2O + keratan sulfate I => 6-deoxy-L-galactose + keratan sulfate I, degradation product 1  (extracellular)
   Genes: FUCA1 or FUCA2

2. HMR_7375, EC 3.2.1.51
   H2O + keratan sulfate I => 6-deoxy-L-galactose + keratan sulfate I, degradation product 1  (lysosome)
   Genes: FUCA1 or FUCA2

3. HMR_7376, EC 3.5.1.26
   H2O + keratan sulfate I, degradation product 1 => [protein]-L-asparagine + keratan sulfate I, degradation product 2  (lysosome)
   Genes: AGA

4. HMR_7377, EC 3.2.1.96
   H2O + keratan sulfate I, degradation product 2 => keratan sulfate I, degradation product 3 + N-acetylglucosamine  (lysosome)
   Genes: ENGASE

5. HMR_7378, EC 3.1.6.4, 3.2.1.18, 3.2.1.23, 3.4.16.5
   H2O + keratan sulfate I, degradation product 3 => keratan sulfate I, degradation product 4 + N-acetylneuraminate  (lysosome)
   Genes: GALNS and CTSA and GLB1

6. HMR_7379, EC 3.1.6.4, 3.2.1.18, 3.2.1.23, 3.4.16.5
   H2O + keratan sulfate I, degradation product 4 => H+ + keratan sulfate I, degradation product 5 + sulfate  (lysosome)
   Genes: GALNS and CTSA and GLB1

7. HMR_7380, EC 3.1.6.4, 3.2.1.18, 3.2.1.23, 3.4.16.5
   2 H2O + keratan sulfate I, degradation product 5 => 2 galactose + keratan sulfate I, degradation product 6  (lysosome)
   Genes: GALNS and CTSA and GLB1

8. HMR_7381, EC 3.1.6.14
   H2O + keratan sulfate I, degradation product 6 => H+ + keratan sulfate I, degradation product 7 + sulfate  (lysosome)
   Genes: GNS

9. HMR_7383, EC 3.2.1.52
   2 H2O + keratan sulfate I, degradation product 7 => keratan sulfate I, degradation product 8 + 2 N-acetylglucosamine  (lysosome)
   Genes: HEXA or HEXD or HEXB

10. HMR_7384, EC 3.1.6.4, 3.2.1.18, 3.2.1.23, 3.4.16.5
   H2O + keratan sulfate I, degradation product 8 => galactose + keratan sulfate I, degradation product 9  (lysosome)
   Genes: GALNS and CTSA and GLB1

11. HMR_7385, EC 3.1.6.14
   H2O + keratan sulfate I, degradation product 9 => H+ + keratan sulfate I, degradation product 10 + sulfate  (lysosome)
   Genes: GNS

12. HMR_7386, EC 3.2.1.52
   H2O + keratan sulfate I, degradation product 10 => keratan sulfate I, degradation product 11 + N-acetylglucosamine  (lysosome)
   Genes: HEXA or HEXD or HEXB

13. HMR_7388, EC 3.1.6.4, 3.2.1.18, 3.2.1.23, 3.4.16.5
   H2O + keratan sulfate I, degradation product 11 => galactose + keratan sulfate I, degradation product 12  (lysosome)
   Genes: GALNS and CTSA and GLB1

14. HMR_7389, EC 3.1.6.14
   H2O + keratan sulfate I, degradation product 12 => H+ + keratan sulfate I, degradation product 13 + sulfate  (lysosome)
   Genes: GNS

15. HMR_7390, EC 3.2.1.52
   H2O + keratan sulfate I, degradation product 13 => keratan sulfate I, degradation product 14 + N-acetylglucosamine  (lysosome)
   Genes: HEXA or HEXD or HEXB

16. HMR_7392, EC 3.1.6.4, 3.2.1.18, 3.2.1.23, 3.4.16.5
   H2O + keratan sulfate I, degradation product 14 => galactose + keratan sulfate I, degradation product 15  (lysosome)
   Genes: GALNS and CTSA and GLB1

17. HMR_7393, EC 3.1.6.14
   H2O + keratan sulfate I, degradation product 15 => H+ + keratan sulfate I, degradation product 16 + sulfate  (lysosome)
   Genes: GNS

18. HMR_7394, EC 3.2.1.52
   H2O + keratan sulfate I, degradation product 16 => keratan sulfate I, degradation product 17 + N-acetylglucosamine  (lysosome)
   Genes: HEXA or HEXD or HEXB

19. HMR_7396, EC 3.1.6.4, 3.2.1.18, 3.2.1.23, 3.4.16.5
   H2O + keratan sulfate I, degradation product 17 => galactose + keratan sulfate I, degradation product 18  (lysosome)
   Genes: GALNS and CTSA and GLB1

20. HMR_7397, EC 3.1.6.14
   H2O + keratan sulfate I, degradation product 18 => H+ + keratan sulfate I, degradation product 19 + sulfate  (lysosome)
   Genes: GNS

21. HMR_7399, EC 3.2.1.52
   H2O + keratan sulfate I, degradation product 19 => keratan sulfate I, degradation product 20 + N-acetylglucosamine  (lysosome)
   Genes: HEXA or HEXD or HEXB

22. HMR_7400, EC 3.1.6.4, 3.2.1.18, 3.2.1.23, 3.4.16.5
   H2O + keratan sulfate I, degradation product 20 => galactose + keratan sulfate I, degradation product 21  (lysosome)
   Genes: GALNS and CTSA and GLB1

23. HMR_7401, EC 3.1.6.14
   H2O + keratan sulfate I, degradation product 21 => H+ + keratan sulfate I, degradation product 22 + sulfate  (lysosome)
   Genes: GNS

24. HMR_7402, EC 3.2.1.52
   H2O + keratan sulfate I, degradation product 22 => keratan sulfate I, degradation product 23 + N-acetylglucosamine  (lysosome)
   Genes: HEXA or HEXD or HEXB

25. HMR_7404, EC 3.1.6.4, 3.2.1.18, 3.2.1.23, 3.4.16.5
   H2O + keratan sulfate I, degradation product 23 => galactose + keratan sulfate I, degradation product 24  (lysosome)
   Genes: GALNS and CTSA and GLB1

26. HMR_7405, EC 3.1.6.14
   H2O + keratan sulfate I, degradation product 24 => H+ + keratan sulfate I, degradation product 25 + sulfate  (lysosome)
   Genes: GNS

27. HMR_7406, EC 3.2.1.52
   H2O + keratan sulfate I, degradation product 25 => keratan sulfate I, degradation product 26 + N-acetylglucosamine  (lysosome)
   Genes: HEXA or HEXD or HEXB

28. HMR_7408, EC 3.1.6.4, 3.2.1.18, 3.2.1.23, 3.4.16.5
   H2O + keratan sulfate I, degradation product 26 => galactose + keratan sulfate I, degradation product 27  (lysosome)
   Genes: GALNS and CTSA and GLB1

29. HMR_7409, EC 3.1.6.14
   H2O + keratan sulfate I, degradation product 27 => H+ + keratan sulfate I, degradation product 28 + sulfate  (lysosome)
   Genes: GNS

30. HMR_7410, EC 3.2.1.52
   H2O + keratan sulfate I, degradation product 28 => keratan sulfate I, degradation product 29 + N-acetylglucosamine  (lysosome)
   Genes: HEXA or HEXD or HEXB

31. HMR_7412, EC 3.1.6.4, 3.2.1.18, 3.2.1.23, 3.4.16.5
   H2O + keratan sulfate I, degradation product 29 => galactose + keratan sulfate I, degradation product 30  (lysosome)
   Genes: GALNS and CTSA and GLB1

32. HMR_7413, EC 3.1.6.14
   H2O + keratan sulfate I, degradation product 30 => H+ + keratan sulfate I, degradation product 31 + sulfate  (lysosome)
   Genes: GNS

33. HMR_7414, EC 3.2.1.52
   H2O + keratan sulfate I, degradation product 31 => keratan sulfate I, degradation product 32 + N-acetylglucosamine  (lysosome)
   Genes: HEXA or HEXD or HEXB

34. HMR_7416, EC 3.1.6.4, 3.2.1.18, 3.2.1.23, 3.4.16.5
   H2O + keratan sulfate I, degradation product 32 => galactose + keratan sulfate I, degradation product 33  (lysosome)
   Genes: GALNS and CTSA and GLB1

35. HMR_7417, EC 3.1.6.14
   H2O + keratan sulfate I, degradation product 33 => H+ + keratan sulfate I, degradation product 34 + sulfate  (lysosome)
   Genes: GNS

36. HMR_7419, EC 3.2.1.52
   H2O + keratan sulfate I, degradation product 34 => keratan sulfate I, degradation product 35 + N-acetylglucosamine  (lysosome)
   Genes: HEXA or HEXD or HEXB

37. HMR_7420, EC 3.1.6.4, 3.2.1.18, 3.2.1.23, 3.4.16.5
   H2O + keratan sulfate I, degradation product 35 => galactose + keratan sulfate I, degradation product 36  (lysosome)
   Genes: GALNS and CTSA and GLB1

38. HMR_7421, EC 3.1.6.14
   H2O + keratan sulfate I, degradation product 36 => H+ + keratan sulfate I, degradation product 37 + sulfate  (lysosome)
   Genes: GNS

39. HMR_7422, EC 3.2.1.52
   H2O + keratan sulfate I, degradation product 37 => keratan sulfate I, degradation product 38 + N-acetylglucosamine  (lysosome)
   Genes: HEXA or HEXD or HEXB

40. HMR_7424, EC 3.1.6.4, 3.2.1.18, 3.2.1.23, 3.4.16.5
   H2O + keratan sulfate I, degradation product 38 => galactose + keratan sulfate I, degradation product 39  (lysosome)
   Genes: GALNS and CTSA and GLB1

41. HMR_7425, EC 3.2.1.52
   H2O + keratan sulfate I, degradation product 39 => keratan sulfate I, degradation product 40 + N-acetylglucosamine  (lysosome)
   Genes: HEXA or HEXD or HEXB

42. HMR_7426, EC 3.1.6.4, 3.2.1.18, 3.2.1.23, 3.4.16.5
   H2O + keratan sulfate I, degradation product 40 => galactose + keratan sulfate I, degradation product 41  (lysosome)
   Genes: GALNS and CTSA and GLB1

43. HMR_7427, EC 3.2.1.52
   H2O + keratan sulfate I, degradation product 41 => (alpha-D-mannosyl)2-beta-D-mannosyl-N-acetylglucosamine + N-acetylglucosamine  (lysosome)
   Genes: HEXA or HEXD or HEXB

44. HMR_7423, EC 3.2.1.52
   2 H2O + keratan sulfate I, degradation product 36 => H+ + keratan sulfate I, degradation product 38 + N-acetylglucosamine + sulfate  (lysosome)
   Genes: HEXA or HEXD or HEXB

45. HMR_7418, EC 3.2.1.52
   2 H2O + keratan sulfate I, degradation product 33 => H+ + keratan sulfate I, degradation product 35 + N-acetylglucosamine + sulfate  (lysosome)
   Genes: HEXA or HEXD or HEXB

46. HMR_7415, EC 3.2.1.52
   2 H2O + keratan sulfate I, degradation product 30 => H+ + keratan sulfate I, degradation product 32 + N-acetylglucosamine + sulfate  (lysosome)
   Genes: HEXA or HEXD or HEXB

47. HMR_7411, EC 3.2.1.52
   2 H2O + keratan sulfate I, degradation product 27 => H+ + keratan sulfate I, degradation product 29 + N-acetylglucosamine + sulfate  (lysosome)
   Genes: HEXA or HEXD or HEXB

48. HMR_7407, EC 3.2.1.52
   2 H2O + keratan sulfate I, degradation product 24 => H+ + keratan sulfate I, degradation product 26 + N-acetylglucosamine + sulfate  (lysosome)
   Genes: HEXA or HEXD or HEXB

49. HMR_7403, EC 3.2.1.52
   2 H2O + keratan sulfate I, degradation product 21 => H+ + keratan sulfate I, degradation product 23 + N-acetylglucosamine + sulfate  (lysosome)
   Genes: HEXA or HEXD or HEXB

50. HMR_7398, EC 3.2.1.52
   2 H2O + keratan sulfate I, degradation product 18 => H+ + keratan sulfate I, degradation product 20 + N-acetylglucosamine + sulfate  (lysosome)
   Genes: HEXA or HEXD or HEXB

51. HMR_7395, EC 3.2.1.52
   2 H2O + keratan sulfate I, degradation product 15 => H+ + keratan sulfate I, degradation product 17 + N-acetylglucosamine + sulfate  (lysosome)
   Genes: HEXA or HEXD or HEXB

52. HMR_7391, EC 3.2.1.52
   2 H2O + keratan sulfate I, degradation product 12 => H+ + keratan sulfate I, degradation product 14 + N-acetylglucosamine + sulfate  (lysosome)
   Genes: HEXA or HEXD or HEXB

53. HMR_7387, EC 3.2.1.52
   2 H2O + keratan sulfate I, degradation product 9 => H+ + keratan sulfate I, degradation product 11 + N-acetylglucosamine + sulfate  (lysosome)
   Genes: HEXA or HEXD or HEXB

54. HMR_7382, EC 3.2.1.52
   3 H2O + keratan sulfate I, degradation product 6 => H+ + keratan sulfate I, degradation product 8 + 2 N-acetylglucosamine + sulfate  (lysosome)
   Genes: HEXA or HEXD or HEXB

55. HMR_7455, EC 3.1.6.4, 3.2.1.18, 3.2.1.23, 3.4.16.5
   H2O + keratan sulfate II (core 2-linked) => keratan sulfate II (core 2-linked), degradation product 1 + N-acetylneuraminate  (lysosome)
   Genes: GALNS and CTSA and GLB1

56. HMR_7456, EC 3.1.6.4, 3.2.1.18, 3.2.1.23, 3.4.16.5
   H2O + keratan sulfate II (core 2-linked), degradation product 1 => H+ + keratan sulfate II (core 2-linked), degradation product 2 + sulfate  (lysosome)
   Genes: GALNS and CTSA and GLB1

57. HMR_7457, EC 3.1.6.4, 3.2.1.18, 3.2.1.23, 3.4.16.5
   2 H2O + keratan sulfate II (core 2-linked), degradation product 2 => 2 galactose + keratan sulfate II (core 2-linked), degradation product 3  (lysosome)
   Genes: GALNS and CTSA and GLB1

58. HMR_7458, EC 3.1.6.14
   H2O + keratan sulfate II (core 2-linked), degradation product 3 => H+ + keratan sulfate II (core 2-linked), degradation product 4 + sulfate  (lysosome)
   Genes: GNS

59. HMR_7460, EC 3.2.1.52
   H2O + keratan sulfate II (core 2-linked), degradation product 4 => keratan sulfate II (core 2-linked), degradation product 5 + N-acetylglucosamine  (lysosome)
   Genes: HEXA or HEXD or HEXB

60. HMR_7461, EC 3.1.6.4, 3.2.1.18, 3.2.1.23, 3.4.16.5
   H2O + keratan sulfate II (core 2-linked), degradation product 5 => galactose + keratan sulfate II (core 2-linked), degradation product 6  (lysosome)
   Genes: GALNS and CTSA and GLB1

61. HMR_7462, EC 3.2.1.52
   2 H2O + keratan sulfate II (core 2-linked), degradation product 6 => H+ + keratan sulfate II (core 2-linked), degradation product 8 + N-acetylglucosamine + sulfate  (lysosome)
   Genes: HEXA or HEXD or HEXB

62. HMR_7465, EC 3.1.6.4, 3.2.1.18, 3.2.1.23, 3.4.16.5
   H2O + keratan sulfate II (core 2-linked), degradation product 8 => galactose + keratan sulfate II (core 2-linked), degradation product 9  (lysosome)
   Genes: GALNS and CTSA and GLB1

63. HMR_7466, EC 3.2.1.52
   H2O + keratan sulfate II (core 2-linked), degradation product 9 => F1alpha + N-acetylglucosamine  (lysosome)
   Genes: HEXA or HEXD or HEXB

64. HMR_7467, EC 3.1.6.4, 3.2.1.18, 3.2.1.23, 3.4.16.5
   F1alpha + H2O => core 6 + galactose  (lysosome)
   Genes: GALNS and CTSA and GLB1

65. HMR_7468
   core 6 + H2O => N-acetylglucosamine + Tn-antigen  (lysosome)

66. Alpha-N-Acetylgalactosaminidase (HMR_7469), EC 3.2.1.49
   H+ + Tn-antigen + UDP => [protein]-L-serine + UDP-N-acetyl-D-galactosamine  (lysosome)
   Genes: NAGA

67. N-Acetylgalactosaminidase, Alpha- (NAGA2ly), EC 3.2.1.49
   H+ + Tn-antigen + UDP => UDP-N-acetyl-D-galactosamine + Protein-Linked Serine Or Threonine Residue (O-Glycosylation Site)  (lysosome)
   Genes: NAGA
   Evidence: PMID 2174888, 2551294

68. HMR_7463, EC 3.1.6.14
   H2O + keratan sulfate II (core 2-linked), degradation product 6 => H+ + keratan sulfate II (core 2-linked), degradation product 7 + sulfate  (lysosome)
   Genes: GNS

69. HMR_7464, EC 3.2.1.52
   H2O + keratan sulfate II (core 2-linked), degradation product 7 => keratan sulfate II (core 2-linked), degradation product 8 + N-acetylglucosamine  (lysosome)
   Genes: HEXA or HEXD or HEXB

70. HMR_7459, EC 3.2.1.52
   2 H2O + keratan sulfate II (core 2-linked), degradation product 3 => H+ + keratan sulfate II (core 2-linked), degradation product 5 + N-acetylglucosamine + sulfate  (lysosome)
   Genes: HEXA or HEXD or HEXB

71. HMR_7484, EC 3.1.6.4, 3.2.1.18, 3.2.1.23, 3.4.16.5
   H2O + keratan sulfate II (core 4-linked) => keratan sulfate II (core 4-linked), degradation product 1 + N-acetylneuraminate  (lysosome)
   Genes: GALNS and CTSA and GLB1

72. HMR_7485, EC 3.1.6.4, 3.2.1.18, 3.2.1.23, 3.4.16.5
   H2O + keratan sulfate II (core 4-linked), degradation product 1 => H+ + keratan sulfate II (core 4-linked), degradation product 2 + sulfate  (lysosome)
   Genes: GALNS and CTSA and GLB1

73. HMR_7486, EC 3.1.6.4, 3.2.1.18, 3.2.1.23, 3.4.16.5
   2 H2O + keratan sulfate II (core 4-linked), degradation product 2 => 2 galactose + keratan sulfate II (core 4-linked), degradation product 3  (lysosome)
   Genes: GALNS and CTSA and GLB1

74. HMR_7487, EC 3.1.6.14
   H2O + keratan sulfate II (core 4-linked), degradation product 3 => H+ + keratan sulfate II (core 4-linked), degradation product 4 + sulfate  (lysosome)
   Genes: GNS

75. HMR_7489, EC 3.2.1.52
   2 H2O + keratan sulfate II (core 4-linked), degradation product 4 => keratan sulfate II (core 2-linked), degradation product 5 + 2 N-acetylglucosamine  (lysosome)
   Genes: HEXA or HEXD or HEXB

76. HMR_7488, EC 3.2.1.52
   3 H2O + keratan sulfate II (core 4-linked), degradation product 3 => H+ + keratan sulfate II (core 2-linked), degradation product 5 + 2 N-acetylglucosamine + sulfate  (lysosome)
   Genes: HEXA or HEXD or HEXB

Genes: FUCA1, FUCA2, AGA, ENGASE, GALNS, CTSA, GLB1, GNS, HEXA, HEXD, HEXB, NAGA